Hexose metabolism in Anaerobutyricum hallii

Class: Carbohydrate metabolism. Proteins placed by automatic annotation (unreviewed entries).

Member: aldose 1-epimerase (EC 5.1.3.3). Genes: EHLA_2866 (A0A285Q088), DW833_00485 (A0A414B9B6)
  alpha-D-glucose = beta-D-glucose [RHEA:10264]
